Organism: Escherichia coli O157:H7 str. Sakai
Category: Metabolite Pathway / Metabolic

## Reactions among these elements
1. Adenosine triphosphate + Adenosine phosphosulfate => Adenosine diphosphate + Phosphoadenosine phosphosulfate; enzyme: Adenylyl-sulfate kinase
2. 2-Aminoacrylic acid => 2-iminopropanoate
3. 2-iminopropanoate + Water + Hydrogen Ion => Ammonium + Pyruvic acid
4. L-Cysteine => Hydrogen Ion + Hydrogen sulfide + 2-Aminoacrylic acid; enzyme: cysteine synthase B
5. Hydrogen sulfide + O-Acetylserine <=> L-Cysteine + Acetic acid + Hydrogen Ion; enzyme: cysteine synthase B

## Compounds and other labels in the diagram
2-Aminoacrylic acid; 2-iminopropanoate; Acetic acid; Adenosine 3',5'-diphosphate; Adenosine phosphosulfate; Aminoacetaldehyde; Ammonium; Cyanide; Flavin Mononucleotide; FMNH2; Hydrogen sulfide; L-Cysteine; Magnesium; methanesulfonate; NADP; NADPH; O-Acetylserine; oxidized thioredoxin ; Oxoglutaric acid; Phosphoadenosine phosphosulfate; Pyridoxal 5'-phosphate; Pyruvic acid; reduced thioredoxin; Succinic acid; Sulfate; Sulfite; Taurine; Thiocyanate; Thiosulfate; Betaine aldehyde

## Summary
The sulfur metabolism pathway starts in three possible ways. The first is the uptake of sulfate through an active transport reaction via a sulfate transport system containing an ATP-binding protein which hydrolyses ATP. Sulfate is converted by the sulfate adenylyltransferase enzymatic complex to adenosine phosphosulfate through the addition of adenine from a molecule of ATP, along with one phosphate group. Adenosine phosphosulfate is further converted to phoaphoadenosine phosphosulfate through an ATP hydrolysis and dehydrogenation reaction by the adenylyl-sulfate kinase. Phoaphoadenosine phosphosulfate is finally dehydrogenated and converted to sulfite by phosphoadenosine phosphosulfate reductase. This reaction requires magnesium, and adenosine 3',5'-diphosphate is the bi-product. A thioredoxin is also oxidized. Sulfite can also be produced from the dehydrogenation of cyanide along with the conversion of thiosulfate to thiocyanate by the thiosulfate sulfurtransferase enzymatic complex. Sulfite next undergoes a series of reactions that lead to the production of pyruvic acid, which is a precursor for pathways such as gluconeogenesis. The first reaction in this series is the conversion of sulfite to hydrogen sulfide through hygrogenation and the deoxygenation of sulfite to form a water molecule. The reaction is catalyzed by the sulfite reductase [NADPH] flavoprotein alpha and beta components. Siroheme, 4Fe-4S, flavin mononucleotide, and FAD function as cofactors or prosthetic groups. Hydrogen sulfide next undergoes dehydrogenation in a reversible reaction to form L-Cysteine and acetic acid, via the cysteine synthase complex and the coenzyme pyridoxal 5'-phosphate. L-Cysteine is dehydrogenated and converted to 2-aminoacrylic acid (a bronsted acid) and hydrogen sulfide(which may be reused) by a larger enzymatic complex composed of cysteine synthase A/B, protein malY, cystathionine-β-lyase, and tryptophanase, along with the coenzyme pyridoxal 5'-phosphate. 2-aminoacrylic acid isomerizes to 2-iminopropanoate, which along with a water molecule and a hydrogen ion is lastly converted to pyruvic acid and ammonium in a spontaneous fashion. The second possible initial starting point for sulfur metabolism is the import of taurine(an alternate sulfur source) into the cytoplasm via the taurine ABC transporter complex. Taurine, oxoglutaric acid, and oxygen are converted to sulfite by the alpha-ketoglutarate-dependent taurine dioxygenase. Carbon dioxide, succinic acid, and aminoacetaldehyde are bi-products of this reaction. Sulfite next enters pyruvic acid synthesis as already described. The third variant of sulfur metabolism starts with the import of an alkyl sulfate, in this case 1-butanesulfonate, into the cytoplasm via an aliphatic sulfonate ABC transporter complex which hydrolyses ATP. 1-butanesulfonate is dehydrogenated and along with oxygen is converted to sulfite and betaine aldehyde by the FMNH2-dependent alkanesulfonate monooxygenase enzyme. Water and flavin mononucleotide(which is used in a subsequent reaction as a prosthetic group) are also produced. Sulfite is next converted to pyruvic acid by the process already described.

## References
PMID 2185135, PMID 1316900, PMID 9278503, PMID 16738553, PMID 1332767, PMID 8955387, PMID 3045764, PMID 1712397, PMID 9097039, PMID 14672665, PMID 7982894, PMID 92

Pathway: Sulfur Metabolism (Methanesulfonate) (SMP0440675)